Degradation of flavonoids - Spirillospora sp. NBC_01491
KEGG pathway spiq00946
Organism: Spirillospora sp. NBC_01491 (Prokaryotes > Bacteria > Actinomycetota > Spirillospora)
Derived from the reference map by orthology, which does not show that the pathway is active here.
Class: Metabolism > Biosynthesis of other secondary metabolites

Flavonoids are polyphenolic compounds with the C6-C3-C6 skeleton structure. Natural flavonoids, including their O-glycoside and C-glycoside forms, are synthesized as plant secondary metabolites and thus ubiquitously found in foods of plant origin. Because of the potential health benefits of dietary flavonoids, there has been much interest in characterizing the involvement of gut microbiome and identifying key metabolites and their interactions. For example, equol metabolized from soy products is known to have estrogenic activity.

## Reactions
Daidzin => Daidzein. Daidzin + H2O <=> Daidzein + beta-D-Glucose (R13051, EC 3.2.1.21). Catalysed by beta-glucosidase: OHA34_11445, OHA34_32740, OHA34_35695; beta-glucosidase: OHA34_11355, OHA34_24735, OHA34_26625.
Genistin => Genistein. Genistin + H2O <=> Genistein + beta-D-Glucose (R13052, EC 3.2.1.21). Catalysed by beta-glucosidase: OHA34_11445, OHA34_32740, OHA34_35695; beta-glucosidase: OHA34_11355, OHA34_24735, OHA34_26625.
Rutin => Isoquercitrin. Rutin + H2O <=> Isoquercitrin + beta-L-Rhamnose (R13063, EC 3.2.1.40). Catalysed by alpha-L-rhamnosidase: OHA34_08840, OHA34_08875, OHA34_08885, OHA34_08915.
Isoquercitrin => Quercetin. Isoquercitrin + H2O <=> Quercetin + beta-D-Glucose (R13065, EC 3.2.1.21). Catalysed by beta-glucosidase: OHA34_11445, OHA34_32740, OHA34_35695; beta-glucosidase: OHA34_11355, OHA34_24735, OHA34_26625.
Naringin => Naringenin 7-O-beta-D-glucoside. Naringin + H2O <=> Naringenin 7-O-beta-D-glucoside + beta-L-Rhamnose (R13064, EC 3.2.1.40). Catalysed by alpha-L-rhamnosidase: OHA34_08840, OHA34_08875, OHA34_08885, OHA34_08915.
Naringenin 7-O-beta-D-glucoside => Naringenin. Naringenin 7-O-beta-D-glucoside + H2O <=> Naringenin + beta-D-Glucose (R13081, EC 3.2.1.21). Catalysed by beta-glucosidase: OHA34_11445, OHA34_32740, OHA34_35695; beta-glucosidase: OHA34_11355, OHA34_24735, OHA34_26625.
